ectodermal dysplasia 14
Mus musculus, Rat Genome Database disease ontology annotations

An ectodermal dysplasia characterized by scalp hypotrichosis and hypodontia that has material basis in homozygous or compound heterozygous mutation in the TSPEAR gene on chromosome 21q22.3.

Identifier: DOID:0111662
Synonyms: ECTD14; ECTN14; ECTODERMAL DYSPLASIA 14, HAIR/TOOTH TYPE WITH OR WITHOUT HYPOHIDROSIS; Ectodermal dysplasia-14 of the hair/tooth type; hypohidrotic/hair/tooth/nail type; TSPEAR-related disorder of tooth and hair follicle morphogenesis
Parent terms: is a autosomal recessive disease; is a ectodermal dysplasia
Evidence codes: ISO sequence orthology

Genes annotated directly (1):
- Tspear (thrombospondin type laminin G domain and EAR repeats): ISO from OMIM; ISO from ClinVar PMID:22678063
